C.cajan_36518 targets
Cajanus cajan, PlantRegMap

Method: promoter scan with the factor's binding motif, no further support

Genes with the motif in their promoter (744):
C.cajan_24178, C.cajan_18787, C.cajan_05513, C.cajan_18511, C.cajan_04046, C.cajan_12605, C.cajan_42149, C.cajan_03031, C.cajan_11945, C.cajan_00795, C.cajan_29827, C.cajan_12101, C.cajan_43418, C.cajan_18233, C.cajan_23771, C.cajan_13246, C.cajan_01052, C.cajan_06611, C.cajan_00415, C.cajan_17612, C.cajan_33959, C.cajan_19443, C.cajan_18850, C.cajan_09473, C.cajan_25038,
C.cajan_06641, C.cajan_12072, C.cajan_22558, C.cajan_29816, C.cajan_11890, C.cajan_43098, C.cajan_32769, C.cajan_12176, C.cajan_43410, C.cajan_26354, C.cajan_29488, C.cajan_25406, C.cajan_01712, C.cajan_34085, C.cajan_09238, C.cajan_24795, C.cajan_32768, C.cajan_39046, C.cajan_18432, C.cajan_02720, C.cajan_01069, C.cajan_04007, C.cajan_26122, C.cajan_46327, C.cajan_39391,
C.cajan_19451, C.cajan_16299, C.cajan_35378, C.cajan_04066, C.cajan_21819, C.cajan_39022, C.cajan_17830, C.cajan_08349, C.cajan_04395, C.cajan_07511, C.cajan_22503, C.cajan_05683, C.cajan_33946, C.cajan_09979, C.cajan_42787, C.cajan_21306, C.cajan_33678, C.cajan_04107, C.cajan_19241, C.cajan_34657, C.cajan_11388, C.cajan_42284, C.cajan_33738, C.cajan_15439, C.cajan_43546,
C.cajan_43544, C.cajan_10031, C.cajan_18003, C.cajan_42241, C.cajan_09974, C.cajan_24465, C.cajan_15970, C.cajan_19141, C.cajan_22457, C.cajan_01724, C.cajan_46040, C.cajan_44239, C.cajan_24148, C.cajan_37191, C.cajan_42401, C.cajan_28089, C.cajan_01719, C.cajan_46056, C.cajan_42616, C.cajan_43053, C.cajan_18202, C.cajan_46070, C.cajan_28836, C.cajan_31792, C.cajan_21815,
C.cajan_19121, C.cajan_24997, C.cajan_09046, C.cajan_05386, C.cajan_39569, C.cajan_33601, C.cajan_25833, C.cajan_26178, C.cajan_13739, C.cajan_09495, C.cajan_26410, C.cajan_45036, C.cajan_28026, C.cajan_35143, C.cajan_18054, C.cajan_19165, C.cajan_04475, C.cajan_08093, C.cajan_40685, C.cajan_29074, C.cajan_08935, C.cajan_40191, C.cajan_25071, C.cajan_12703, C.cajan_39702,
C.cajan_28910, C.cajan_35408, C.cajan_39568, C.cajan_42543, C.cajan_03274, C.cajan_23919, C.cajan_31734, C.cajan_33749, C.cajan_14931, C.cajan_11145, C.cajan_13407, C.cajan_41234, C.cajan_17240, C.cajan_28268, C.cajan_14743, C.cajan_27680, C.cajan_35424, C.cajan_19063, C.cajan_36244, C.cajan_31139, C.cajan_38677, C.cajan_44252, C.cajan_43756, C.cajan_12348, C.cajan_34018,
C.cajan_16627, C.cajan_18153, C.cajan_42665, C.cajan_16952, C.cajan_05752, C.cajan_22944, C.cajan_33968, C.cajan_07051, C.cajan_16221, C.cajan_19278, C.cajan_21431, C.cajan_08211, C.cajan_48353, C.cajan_17928, C.cajan_09160, C.cajan_29384, C.cajan_13474, C.cajan_19172, C.cajan_39466, C.cajan_06188, C.cajan_07972, C.cajan_36111, C.cajan_19416, C.cajan_08054, C.cajan_05595,
C.cajan_07613, C.cajan_42789, C.cajan_19755, C.cajan_04138, C.cajan_15632, C.cajan_00359, C.cajan_47046, C.cajan_08106, C.cajan_11077, C.cajan_38332, C.cajan_24800, C.cajan_21008, C.cajan_00377, C.cajan_05320, C.cajan_25577, C.cajan_20193, C.cajan_22189, C.cajan_20340, C.cajan_08684, C.cajan_03205, C.cajan_22810, C.cajan_22429, C.cajan_12817, C.cajan_33536, C.cajan_17862,
C.cajan_01517, C.cajan_23441, C.cajan_10421, C.cajan_45226, C.cajan_38991, C.cajan_11504, C.cajan_28612, C.cajan_10905, C.cajan_34686, C.cajan_24551, C.cajan_18773, C.cajan_23795, C.cajan_35773, C.cajan_30848, C.cajan_12214, C.cajan_45720, C.cajan_42353, C.cajan_35846, C.cajan_11767, C.cajan_04612, C.cajan_16227, C.cajan_04128, C.cajan_15999, C.cajan_21230, C.cajan_07109,
C.cajan_10246, C.cajan_09638, C.cajan_31581, C.cajan_18809, C.cajan_09903, C.cajan_42038, C.cajan_17016, C.cajan_05380, C.cajan_02930, C.cajan_19797, C.cajan_23882, C.cajan_40075, C.cajan_25525, C.cajan_37337, C.cajan_20804, C.cajan_26307, C.cajan_29245, C.cajan_21373, C.cajan_00140, C.cajan_42051, C.cajan_45655, C.cajan_03107, C.cajan_23358, C.cajan_45588, C.cajan_12620,
C.cajan_20900, C.cajan_13365, C.cajan_10605, C.cajan_33141, C.cajan_29396, C.cajan_13557, C.cajan_03966, C.cajan_07396, C.cajan_42058, C.cajan_09195, C.cajan_14591, C.cajan_10429, C.cajan_38130, C.cajan_11901, C.cajan_41058, C.cajan_42748, C.cajan_12549, C.cajan_32165, C.cajan_19503, C.cajan_33252, C.cajan_01383, C.cajan_24548, C.cajan_09612, C.cajan_31067, C.cajan_17139,
C.cajan_08873, C.cajan_43768, C.cajan_15073, C.cajan_39607, C.cajan_10538, C.cajan_21509, C.cajan_10434, C.cajan_30241, C.cajan_34913, C.cajan_19411, C.cajan_47113, C.cajan_31558, C.cajan_33865, C.cajan_21672, C.cajan_17664, C.cajan_09193, C.cajan_31630, C.cajan_20600, C.cajan_05564, C.cajan_28013, C.cajan_41846, C.cajan_47483, C.cajan_37259, C.cajan_22635, C.cajan_37992,
C.cajan_45054, C.cajan_34853, C.cajan_30650, C.cajan_07444, C.cajan_36954, C.cajan_28777, C.cajan_21809, C.cajan_04547, C.cajan_21685, C.cajan_30965, C.cajan_21519, C.cajan_25493, C.cajan_35152, C.cajan_11838, C.cajan_11272, C.cajan_04382, C.cajan_21697, C.cajan_06364, C.cajan_36423, C.cajan_21589, C.cajan_48582, C.cajan_46786, C.cajan_44057, C.cajan_17252, C.cajan_38988,
C.cajan_38994, C.cajan_39172, C.cajan_14613, C.cajan_00277, C.cajan_27236, C.cajan_35561, C.cajan_14028, C.cajan_13272, C.cajan_22564, C.cajan_21818, C.cajan_31486, C.cajan_14457, C.cajan_46737, C.cajan_18595, C.cajan_06653, C.cajan_30128, C.cajan_03958, C.cajan_21424, C.cajan_37769, C.cajan_37140, C.cajan_41143, C.cajan_39608, C.cajan_18728, C.cajan_41418, C.cajan_30424,
C.cajan_32731, C.cajan_11604, C.cajan_27368, C.cajan_11917, C.cajan_42147, C.cajan_34482, C.cajan_33492, C.cajan_27582, C.cajan_00469, C.cajan_30205, C.cajan_33872, C.cajan_41935, C.cajan_04995, C.cajan_10424, C.cajan_16916, C.cajan_07031, C.cajan_19445, C.cajan_10425, C.cajan_42086, C.cajan_11516, C.cajan_42940, C.cajan_16024, C.cajan_09448, C.cajan_30893, C.cajan_09421,
C.cajan_07299, C.cajan_44328, C.cajan_48540, C.cajan_24996, C.cajan_31144, C.cajan_35841, C.cajan_10336, C.cajan_05632, C.cajan_04907, C.cajan_45349, C.cajan_29784, C.cajan_36187, C.cajan_42131, C.cajan_08663, C.cajan_48677, C.cajan_40781, C.cajan_48616, C.cajan_36832, C.cajan_09840, C.cajan_21163, C.cajan_18803, C.cajan_29543, C.cajan_00292, C.cajan_35972, C.cajan_43344,
C.cajan_30615, C.cajan_07565, C.cajan_00291, C.cajan_30056, C.cajan_34675, C.cajan_16976, C.cajan_13036, C.cajan_13240, C.cajan_30983, C.cajan_27025, C.cajan_32536, C.cajan_12606, C.cajan_10747, C.cajan_22554, C.cajan_23522, C.cajan_12474, C.cajan_24555, C.cajan_11526, C.cajan_48654, C.cajan_23408, C.cajan_12931, C.cajan_18298, C.cajan_38663, C.cajan_13148, C.cajan_10083,
C.cajan_42510, C.cajan_38078, C.cajan_12536, C.cajan_17332, C.cajan_19952, C.cajan_03682, C.cajan_07061, C.cajan_07169, C.cajan_08833, C.cajan_06092, C.cajan_26265, C.cajan_25332, C.cajan_37096, C.cajan_18294, C.cajan_12578, C.cajan_11638, C.cajan_01331, C.cajan_31052, C.cajan_26947, C.cajan_37934, C.cajan_07112, C.cajan_46400, C.cajan_45593, C.cajan_25602, C.cajan_17275,
C.cajan_41698, C.cajan_34057, C.cajan_09938, C.cajan_47316, C.cajan_11092, C.cajan_38073, C.cajan_00278, C.cajan_27120, C.cajan_43369, C.cajan_23119, C.cajan_25844, C.cajan_19226, C.cajan_19712, C.cajan_32361, C.cajan_39528, C.cajan_26188, C.cajan_31629, C.cajan_34340, C.cajan_32036, C.cajan_35860, C.cajan_15072, C.cajan_04419, C.cajan_16706, C.cajan_30576, C.cajan_40806,
C.cajan_05696, C.cajan_24262, C.cajan_07099, C.cajan_41428, C.cajan_05203, C.cajan_42238, C.cajan_21089, C.cajan_15403, C.cajan_08488, C.cajan_45040, C.cajan_26255, C.cajan_37225, C.cajan_31616, C.cajan_23397, C.cajan_22475, C.cajan_01415, C.cajan_10582, C.cajan_08013, C.cajan_42441, C.cajan_17260, C.cajan_01407, C.cajan_13052, C.cajan_01921, C.cajan_31117, C.cajan_32591,
C.cajan_43407, C.cajan_20627, C.cajan_09228, C.cajan_42754, C.cajan_38825, C.cajan_25057, C.cajan_22872, C.cajan_43887, C.cajan_32013, C.cajan_36632, C.cajan_18906, C.cajan_24927, C.cajan_44229, C.cajan_22789, C.cajan_00066, C.cajan_27476, C.cajan_24018, C.cajan_25298, C.cajan_01031, C.cajan_13020, C.cajan_38223, C.cajan_06498, C.cajan_07409, C.cajan_23954, C.cajan_10339,
C.cajan_24030, C.cajan_06698, C.cajan_12437, C.cajan_24862, C.cajan_01414, C.cajan_47480, C.cajan_19486, C.cajan_17968, C.cajan_19730, C.cajan_01820, C.cajan_23457, C.cajan_31496, C.cajan_20114, C.cajan_37622, C.cajan_23100, C.cajan_04423, C.cajan_25258, C.cajan_27367, C.cajan_26196, C.cajan_07155, C.cajan_12937, C.cajan_29288, C.cajan_27588, C.cajan_19123, C.cajan_12755,
C.cajan_07627, C.cajan_28594, C.cajan_11896, C.cajan_42750, C.cajan_17138, C.cajan_10430, C.cajan_25010, C.cajan_41756, C.cajan_09494, C.cajan_34221, C.cajan_09159, C.cajan_09224, C.cajan_29226, C.cajan_10601, C.cajan_23998, C.cajan_11491, C.cajan_27913, C.cajan_41485, C.cajan_37689, C.cajan_38209, C.cajan_39696, C.cajan_14113, C.cajan_05929, C.cajan_20164, C.cajan_34412,
C.cajan_23972, C.cajan_10033, C.cajan_27482, C.cajan_20307, C.cajan_14962, C.cajan_45810, C.cajan_15539, C.cajan_03178, C.cajan_07483, C.cajan_25411, C.cajan_40817, C.cajan_37031, C.cajan_02863, C.cajan_11519, C.cajan_13767, C.cajan_46912, C.cajan_07738, C.cajan_40283, C.cajan_47989, C.cajan_29906, C.cajan_09082, C.cajan_27911, C.cajan_31137, C.cajan_20924, C.cajan_22268,
C.cajan_18243, C.cajan_29780, C.cajan_08097, C.cajan_15064, C.cajan_39922, C.cajan_07146, C.cajan_34689, C.cajan_38911, C.cajan_05840, C.cajan_40782, C.cajan_04428, C.cajan_13034, C.cajan_21796, C.cajan_04829, C.cajan_28181, C.cajan_18063, C.cajan_38129, C.cajan_11761, C.cajan_09933, C.cajan_18291, C.cajan_20112, C.cajan_42914, C.cajan_41936, C.cajan_01513, C.cajan_42144,
C.cajan_25836, C.cajan_16568, C.cajan_26721, C.cajan_24517, C.cajan_28119, C.cajan_28410, C.cajan_29993, C.cajan_23472, C.cajan_08689, C.cajan_10585, C.cajan_02971, C.cajan_07081, C.cajan_20517, C.cajan_19179, C.cajan_10366, C.cajan_11087, C.cajan_38586, C.cajan_24844, C.cajan_06969, C.cajan_10303, C.cajan_26922, C.cajan_34187, C.cajan_21149, C.cajan_29417, C.cajan_00570,
C.cajan_36927, C.cajan_11326, C.cajan_07450, C.cajan_09918, C.cajan_00921, C.cajan_41886, C.cajan_20071, C.cajan_46038, C.cajan_15835, C.cajan_07517, C.cajan_10619, C.cajan_39202, C.cajan_07437, C.cajan_30492, C.cajan_04181, C.cajan_26180, C.cajan_01621, C.cajan_30235, C.cajan_46399, C.cajan_37003, C.cajan_09744, C.cajan_14607, C.cajan_12277, C.cajan_06291, C.cajan_35621,
C.cajan_42339, C.cajan_33695, C.cajan_43212, C.cajan_14949, C.cajan_36815, C.cajan_34927, C.cajan_35463, C.cajan_00593, C.cajan_44156, C.cajan_15248, C.cajan_33791, C.cajan_37555, C.cajan_05861, C.cajan_22451, C.cajan_05027, C.cajan_29773, C.cajan_02328, C.cajan_02641, C.cajan_18506, C.cajan_16781, C.cajan_36445, C.cajan_10607, C.cajan_39520, C.cajan_40139, C.cajan_36645,
C.cajan_26961, C.cajan_27231, C.cajan_20601, C.cajan_32574, C.cajan_36939, C.cajan_29478, C.cajan_05843, C.cajan_41175, C.cajan_19784, C.cajan_01347, C.cajan_15633, C.cajan_38729, C.cajan_07005, C.cajan_23480, C.cajan_48108, C.cajan_31371, C.cajan_12406, C.cajan_16176, C.cajan_05257, C.cajan_14066, C.cajan_40694, C.cajan_28311, C.cajan_20005, C.cajan_43656, C.cajan_16066,
C.cajan_34323, C.cajan_17472, C.cajan_04524, C.cajan_46652, C.cajan_18215, C.cajan_34646, C.cajan_39838, C.cajan_10798, C.cajan_43307, C.cajan_06594, C.cajan_02082, C.cajan_39374, C.cajan_04448, C.cajan_19591, C.cajan_09101, C.cajan_02855, C.cajan_42505, C.cajan_25773, C.cajan_19939
